Organism: Rattus norvegicus (translated from human by orthology)

Regulation collected from pathway and interaction resources:
1. D4A5V8 acts on [this gene product] [HPRD, PhosphoPoint, SPIKE; PMID 16169070]
2. Mitf induces transcription of [this gene product] [ExTRI, PAZAR, SIGNOR, TFactS, TRRUST, DoRothEA confidence A; PMID 11481336, 11792706, 11818451, 11818452, 14962802, 15737031, 17105730, 1999537, 20058232]
3. Spi1 induces transcription of [this gene product] [ARACNe-GTEx, ExTRI, RegNetwork, SIGNOR, TRED, TRRUST, DoRothEA confidence A; PMID 11425859, 11481336, 14962802, 18063694]
4. Nfatc1 induces transcription of [this gene product] [ExTRI, KEGG; PMID 20831919, 21413932]
5. Tfe3 induces transcription of [this gene product] [ExTRI, GOA; PMID 11818452, 21209915]
6. Fos (Protein c-Fos) induces transcription of [this gene product] [ExTRI, HOCOMOCO, KEGG, PAZAR, DoRothEA confidence A; PMID 15073183]
7. Foxm1 induces transcription of [this gene product] [ExTRI, NTNU.Curated; PMID 23604121]
8. Myc (Myc proto-oncogene protein) induces transcription of [this gene product] [DoRothEA-A, HTRI, HTRIdb, RegNetwork, TRED, DoRothEA confidence A; PMID 12695333]
9. Yy1 induces transcription of [this gene product] [ExTRI, NTNU.Curated; PMID 15563837]
10. Transcription factors without a cited paper, each regulates transcription of [this gene product]: Fosl1 [HOCOMOCO, KEGG, DoRothEA confidence C]
11. Binding partners, no direction known: A0A0U5J7B5 [HPRD, SPIKE; PMID 16169070]; A6JAC3 [HPRD, SPIKE; PMID 16169070]; Creb1 [KEGG]; Egr2 [HPRD, SPIKE; PMID 16169070]; Rpa2 [HPRD, SPIKE; PMID 16169070]; Slc35f6 [HPRD, SPIKE; PMID 16169070]; Snrnp40 [HPRD, SPIKE; PMID 16169070]; Zbtb16 [HPRD, SPIKE; PMID 16169070]

Target: A0A8I6AF87
Identifier: A0A8I6AF87